Target: Vps52
Organism: Mus musculus (translated from human by orthology)
Identifier: Q8C754
Protein name: Vacuolar protein sorting-associated protein 52 homolog

Regulation collected from pathway and interaction resources:
1. Rnf41 (E3 ubiquitin-protein ligase NRDP1) inhibits Vps52 [HINT, HuRI, IntAct, SIGNOR; PMID 27803151, 28542518, 28973533, 33961781, 25416956, 32296183]
2. Ar (Androgen receptor) induces transcription of Vps52 [ExTRI, HTRIdb; PMID 16949732, 20610535]
3. Foxp3 (Forkhead box protein P3) regulates transcription of Vps52 [HTRIdb; PMID 20554955]
4. Binding partners, no direction known: Airim [HuRI, IntAct; PMID 25416956, 32296183]; Atp6v1d [HuRI, IntAct; PMID 25416956, 32296183]; Ddx6 [HuRI, IntAct; PMID 25416956, 32296183]; Epm2aip1 [HuRI, IntAct; PMID 25416956, 32296183]; Golga1 [HuRI, IntAct; PMID 25416956, 32296183]; Mfap1a [HuRI, IntAct; PMID 25416956, 32296183]; Ppp1r18 [HuRI, IntAct; PMID 25416956, 32296183]; Tbc1d22b [HuRI, IntAct; PMID 25416956, 29892012, 32296183]; Traf6 [HuRI, IntAct; PMID 25416956, 32296183]; Tssk3 [HuRI, IntAct; PMID 25416956, 32296183]; Tstd2 [HuRI, IntAct; PMID 25416956, 32296183]; Txlna [HINT, HuRI, IntAct; PMID 33961781, 25416956, 32296183]; Txn2 [HuRI, IntAct; PMID 25416956, 32296183]; Usp2 [HuRI, IntAct; PMID 25416956, 32296183]; Vps28 [HINT, IntAct; PMID 26871637, 21516116]; Vps50 [HINT, IntAct; PMID 25799061, 26496610, 33961781]; Vps51 [HINT, IntAct, Lit-BM-17; PMID 20685960, 23932592]; Vps53 [HINT, HPRD; PMID 20685960, 28542518, 15878329]; Wtap [HuRI, IntAct; PMID 25416956, 32296183]